Organism: Hymenobacter sedentarius. Proteins placed by automatic annotation (unreviewed entries).

Sub-pathway: L-serine from 3-phospho-D-glycerate
Step 1 of 3: phosphoglycerate dehydrogenase (EC 1.1.1.95); 2-oxoglutarate reductase (EC 1.1.1.399). Genes: AUC43_10895 (A0A0U4BZ96)
  (2R)-3-phosphoglycerate + NAD(+) = 3-phosphooxypyruvate + NADH + H(+) [RHEA:12641]
  (R)-2-hydroxyglutarate + NAD(+) = 2-oxoglutarate + NADH + H(+) [RHEA:49612]

Pathway: L-serine biosynthesis (amino-acid biosynthesis) in Hymenobacter sedentarius.
